Pentose phosphate pathway in Talaromyces pinophilus

Class: Carbohydrate degradation. Proteins placed by automatic annotation (unreviewed entries).

Sub-pathway: D-ribose 5-phosphate from D-ribulose 5-phosphate (non-oxidative stage)
Step 1 of 1: ribose-5-phosphate isomerase (EC 5.3.1.6). Genes: TCE0_015f02533 (A0A6V8H197)
  aldehydo-D-ribose 5-phosphate = D-ribulose 5-phosphate [RHEA:14657]

Sub-pathway: D-glyceraldehyde 3-phosphate and beta-D-fructose 6-phosphate from D-ribose 5-phosphate and D-xylulose 5-phosphate (non-oxidative stage)
Step 2 of 3: transaldolase (EC 2.2.1.2). Genes: TCE0_018f04994 (A0A510NV55), TCE0_018r05732 (A0A510NWC1)
  D-sedoheptulose 7-phosphate + D-glyceraldehyde 3-phosphate = D-erythrose 4-phosphate + beta-D-fructose 6-phosphate [RHEA:17053]

Sub-pathway: D-ribulose 5-phosphate from D-glucose 6-phosphate (oxidative stage)
Step 1 of 3: glucose-6-phosphate dehydrogenase (NADP(+)) (EC 1.1.1.49); glucose-6-phosphate dehydrogenase [NAD(P)(+)] (EC 1.1.1.363). Genes: TCE0_041r13716 (A0A6V8HGV9)
  D-glucose 6-phosphate + NADP(+) = 6-phospho-D-glucono-1,5-lactone + NADPH + H(+) [RHEA:15841]
Step 3 of 3: phosphogluconate dehydrogenase (NADP(+)-dependent, decarboxylating) (EC 1.1.1.44). Genes: TCE0_044f16721 (A0A478ECV9), TCE0_017f04450 (A0A6V8H4T0)
  6-phospho-D-gluconate + NADP(+) = D-ribulose 5-phosphate + CO2 + NADPH [RHEA:10116]

Sub-pathway: D-xylulose 5-phosphate from D-ribulose 5-phosphate (non-oxidative stage)
Step 1 of 1: ribulose-phosphate 3-epimerase (EC 5.1.3.1). Genes: TCE0_060r19380 (A0A6V8HTV3)
  D-ribulose 5-phosphate = D-xylulose 5-phosphate [RHEA:13677]
